Adenosylcobalamin biosynthesis in Alkalibacterium gilvum

Class: Cofactor biosynthesis. Proteins placed by automatic annotation (unreviewed entries).

Sub-pathway: adenosylcobalamin from cob(II)yrinate a,c-diamide
Step 2 of 7: corrinoid adenosyltransferase (EC 2.5.1.17). Genes: SAMN04488113_10163 (A0A1H6QXH2)
  2 cob(II)alamin + reduced [electron-transfer flavoprotein] + 2 ATP = 2 adenosylcob(III)alamin + 2 triphosphate + oxidized [electron-transfer flavoprotein] + 3 H(+) [RHEA:28671]
  2 cob(II)yrinate a,c diamide + reduced [electron-transfer flavoprotein] + 2 ATP = 2 adenosylcob(III)yrinate a,c-diamide + 2 triphosphate + oxidized [electron-transfer flavoprotein] + 3 H(+) [RHEA:11528]
